# Solute transport > carrier-mediated transport > CDF superfamily > CaCA family

Organism: Magnolia biondii
Source: MapMan bin assignment (PLAZA 5.0)

Solute transport > carrier-mediated transport > CDF superfamily > CaCA family > cation antiporter (CAX) (8):
MBI18_g31320_MAGBIO, MBI19_g35575_MAGBIO, MBI13_g09078_MAGBIO, MBI14_g27218_MAGBIO, MBI15_g01640_MAGBIO, MBI14_g11282_MAGBIO, MBI02_g32976_MAGBIO, MBI05_g05308_MAGBIO

Solute transport > carrier-mediated transport > CDF superfamily > CaCA family > cation:calcium cation exchanger (CCX) (6):
MBI11_g44568_MAGBIO MBI11_g44569_MAGBIO MBI11_g45712_MAGBIO MBI11_g45713_MAGBIO MBI13_g35419_MAGBIO MBI17_g29945_MAGBIO

Solute transport > carrier-mediated transport > CDF superfamily > CaCA family > magnesium cation:proton antiporter (MHX) (1):
- MBI18_g06031_MAGBIO

Solute transport > carrier-mediated transport > CDF superfamily > CaCA family > cation exchanger (NCL/EF-CAX) (5):
MBI02_g29714_MAGBIO, MBI02_g29715_MAGBIO, MBI02_g29716_MAGBIO, MBI06_g25723_MAGBIO, MBI10_g42856_MAGBIO

Identifier: 24.2.9.1
Parent bin: Solute transport > carrier-mediated transport > CDF superfamily
Child terms with annotated genes: Solute transport > carrier-mediated transport > CDF superfamily > CaCA family > cation antiporter (CAX) (8); Solute transport > carrier-mediated transport > CDF superfamily > CaCA family > cation:calcium cation exchanger (CCX) (6); Solute transport > carrier-mediated transport > CDF superfamily > CaCA family > magnesium cation:proton antiporter (MHX) (1); Solute transport > carrier-mediated transport > CDF superfamily > CaCA family > cation exchanger (NCL/EF-CAX) (5)
